Organism: Rattus norvegicus (translated from human by orthology)
Modification: phosphorylation
Evidence: text mining, prediction, high-throughput screens or automatic expansion of pathway diagrams; not curated as such by hand; the effect may be indirect

Proteins and sites reported downstream:
1. Tp53: Ser15 [REACH, Sparser; PMID 12951835]

Upstream protein: Lyst